UDP-alpha-D-glucuronate biosynthesis in Candidatus Thioglobus autotrophicus

Class: Nucleotide-sugar biosynthesis. Proteins placed by automatic annotation (unreviewed entries).

Sub-pathway: UDP-alpha-D-glucuronate from UDP-alpha-D-glucose
Step 1 of 1: UDP-glucose 6-dehydrogenase (EC 1.1.1.22). Genes: SP60_02565 (A0A0M3TU30)
  UDP-alpha-D-glucose + 2 NAD(+) + H2O = UDP-alpha-D-glucuronate + 2 NADH + 3 H(+) [RHEA:23596]
